Organism: Vibrio agarilyticus. Proteins placed by automatic annotation (unreviewed entries).

Member: D-alanine--D-alanine ligase (EC 6.3.2.4). Genes: ddl (HGP28_10805, A0A7X8TRP3)
  2 D-alanine + ATP = D-alanyl-D-alanine + ADP + phosphate + H(+) [RHEA:11224]
Member: UDP-N-acetylmuramate dehydrogenase (EC 1.3.1.98). Genes: murB (HGP28_16545, A0A7X8TTE5)
  UDP-N-acetyl-alpha-D-muramate + NADP(+) = UDP-N-acetyl-3-O-(1-carboxyvinyl)-alpha-D-glucosamine + NADPH + H(+) [RHEA:12248]
Member: glutamate racemase (EC 5.1.1.3). Genes: murI (HGP28_12025, A0A7X8TRU3)
  L-glutamate = D-glutamate [RHEA:12813]
Member: UDP-N-acetylmuramoyl-L-alanine--D-glutamate ligase (EC 6.3.2.9). Genes: murD (HGP28_05225, A0A7X8TQC6)
  UDP-N-acetyl-alpha-D-muramoyl-L-alanine + D-glutamate + ATP = UDP-N-acetyl-alpha-D-muramoyl-L-alanyl-D-glutamate + ADP + phosphate + H(+) [RHEA:16429]
Member: UDP-N-acetylglucosamine 1-carboxyvinyltransferase (EC 2.5.1.7). Genes: murA (HGP28_05705, A0A7X8TPR3)
  phosphoenolpyruvate + UDP-N-acetyl-alpha-D-glucosamine = UDP-N-acetyl-3-O-(1-carboxyvinyl)-alpha-D-glucosamine + phosphate [RHEA:18681]
Member: UDP-N-acetylmuramate--L-alanine ligase (EC 6.3.2.8). Genes: murC (HGP28_05210, A0A7X8YG83)
  UDP-N-acetyl-alpha-D-muramate + L-alanine + ATP = UDP-N-acetyl-alpha-D-muramoyl-L-alanine + ADP + phosphate + H(+) [RHEA:23372]
Member: UDP-N-acetylmuramoyl-L-alanyl-D-glutamate--2,6-diaminopimelate ligase (EC 6.3.2.13). Genes: murE (HGP28_05240, A0A7X8TPL5)
  UDP-N-acetyl-alpha-D-muramoyl-L-alanyl-D-glutamate + meso-2,6-diaminopimelate + ATP = UDP-N-acetyl-alpha-D-muramoyl-L-alanyl-gamma-D-glutamyl-meso-2,6-diaminopimelate + ADP + phosphate + H(+) [RHEA:23676]
Member: peptidoglycan glycosyltransferase (EC 2.4.99.28). Genes: ftsW (HGP28_05220, A0A7X8TP11), mrcB (HGP28_07610, A0A7X8TQ53), HGP28_11335 (A0A7X8TRK0), rodA (HGP28_14875, A0A7X8TTU1)
  [GlcNAc-(1->4)-Mur2Ac(oyl-L-Ala-gamma-D-Glu-L-Lys-D-Ala-D-Ala)](n)-di-trans,octa-cis-undecaprenyl diphosphate + beta-D-GlcNAc-(1->4)-Mur2Ac(oyl-L-Ala-gamma-D-Glu-L-Lys-D-Ala-D-Ala)-di-trans,octa-cis-undecaprenyl diphosphate = [GlcNAc-(1->4)-Mur2Ac(oyl-L-Ala-gamma-D-Glu-L-Lys-D-Ala-D-Ala)](n+1)-di-trans,octa-cis-undecaprenyl diphosphate + di-trans,octa-cis-undecaprenyl diphosphate + H(+) [RHEA:23708]
Member: UDP-N-acetylmuramoyl-tripeptide--D-alanyl-D-alanine ligase (EC 6.3.2.10). Genes: murF (HGP28_05235, A0A7X8TPE1)
  D-alanyl-D-alanine + UDP-N-acetyl-alpha-D-muramoyl-L-alanyl-gamma-D-glutamyl-meso-2,6-diaminopimelate + ATP = UDP-N-acetyl-alpha-D-muramoyl-L-alanyl-gamma-D-glutamyl-meso-2,6-diaminopimeloyl-D-alanyl-D-alanine + ADP + phosphate + H(+) [RHEA:28374]
Member: phospho-N-acetylmuramoyl-pentapeptide-transferase (EC 2.7.8.13). Genes: mraY (HGP28_05230, A0A7X8TPG0)
  UDP-N-acetyl-alpha-D-muramoyl-L-alanyl-gamma-D-glutamyl-meso-2,6-diaminopimeloyl-D-alanyl-D-alanine + di-trans,octa-cis-undecaprenyl phosphate = di-trans,octa-cis-undecaprenyl diphospho-N-acetyl-alpha-D-muramoyl-L-alanyl-D-glutamyl-meso-2,6-diaminopimeloyl-D-alanyl-D-alanine + UMP [RHEA:28386]
Member: undecaprenyldiphospho-muramoylpentapeptide beta-N-acetylglucosaminyltransferase (EC 2.4.1.227). Genes: murG (HGP28_05215, A0A7X8YGD5)
  di-trans,octa-cis-undecaprenyl diphospho-N-acetyl-alpha-D-muramoyl-L-alanyl-D-glutamyl-meso-2,6-diaminopimeloyl-D-alanyl-D-alanine + UDP-N-acetyl-alpha-D-glucosamine = di-trans,octa-cis-undecaprenyl diphospho-[N-acetyl-alpha-D-glucosaminyl-(1->4)]-N-acetyl-alpha-D-muramoyl-L-alanyl-D-glutamyl-meso-2,6-diaminopimeloyl-D-alanyl-D-alanine + UDP + H(+) [RHEA:31227]
Other members. Genes: HGP28_02505 (A0A7X8TNE0), murJ (HGP28_04920, A0A7X8TNW7), HGP28_04410 (A0A7X8TPB2), ftsI (HGP28_05245, A0A7X8TPK5), HGP28_14205 (A0A7X8TSK7), mrdA (HGP28_14880, A0A7X8TST9), HGP28_04070 (A0A7X8YFW4), HGP28_04590 (A0A7X8YGA3), HGP28_14865 (A0A7X8YI35)

Pathway: peptidoglycan biosynthesis (cell wall biogenesis) in Vibrio agarilyticus.
